MapMan bin: DNA damage response > homologous recombination repair (HR) > DNA resection MRE11-RAD50-NBS1 (MRN) complex > component MRE11
Species: Aegilops tauschii
Database: MapMan bin assignment (PLAZA 5.0)
Identifier: 14.3.3.1
Parent bin: DNA damage response > homologous recombination repair (HR) > DNA resection MRE11-RAD50-NBS1 (MRN) complex

Genes assigned to this bin (1):
- AET2Gv21167500
